XMP biosynthesis via salvage pathway in Cohnella fermenti

Class: Purine metabolism. Proteins placed by automatic annotation (unreviewed entries).

Sub-pathway: XMP from xanthine
Step 1 of 1: xanthine phosphoribosyltransferase (EC 2.4.2.22). Genes: xpt (E6C55_18835, A0A4S4BUJ1), xpt (E6C55_05720, A0A4S4CBS2)
  XMP + diphosphate = xanthine + 5-phospho-alpha-D-ribose 1-diphosphate [RHEA:10800]
